Organism: Trichococcus shcherbakoviae subsp. psychrophilus. Proteins placed by automatic annotation (unreviewed entries).

Member: D-alanine--D-alanine ligase (EC 6.3.2.4). Genes: ddl (FHK04_04430, A0A5C5EDC7)
  2 D-alanine + ATP = D-alanyl-D-alanine + ADP + phosphate + H(+) [RHEA:11224]
Member: UDP-N-acetylmuramate dehydrogenase (EC 1.3.1.98). Genes: murB (FHK04_01405, A0A5C5EA33)
  UDP-N-acetyl-alpha-D-muramate + NADP(+) = UDP-N-acetyl-3-O-(1-carboxyvinyl)-alpha-D-glucosamine + NADPH + H(+) [RHEA:12248]
Member: glutamate racemase (EC 5.1.1.3). Genes: racE (FHK04_04940, A0A5C5E8A3)
  L-glutamate = D-glutamate [RHEA:12813]
Member: UDP-N-acetylmuramoyl-L-alanine--D-glutamate ligase (EC 6.3.2.9). Genes: murD (FHK04_07740, A0A5C5E8N0)
  UDP-N-acetyl-alpha-D-muramoyl-L-alanine + D-glutamate + ATP = UDP-N-acetyl-alpha-D-muramoyl-L-alanyl-D-glutamate + ADP + phosphate + H(+) [RHEA:16429]
Member: UDP-N-acetylglucosamine 1-carboxyvinyltransferase (EC 2.5.1.7). Genes: murA (FHK04_00670, A0A5C5EB67), murA (FHK04_04505, A0A5C5ECF7)
  phosphoenolpyruvate + UDP-N-acetyl-alpha-D-glucosamine = UDP-N-acetyl-3-O-(1-carboxyvinyl)-alpha-D-glucosamine + phosphate [RHEA:18681]
Member: phospho-N-acetylmuramoyl-pentapeptide-transferase (EC 2.7.8.13). Genes: mraY (FHK04_07745, A0A5C5E9Y3)
  UDP-N-acetyl-alpha-D-muramoyl-L-alanyl-gamma-D-glutamyl-L-lysyl-D-alanyl-D-alanine + di-trans,octa-cis-undecaprenyl phosphate = Mur2Ac(oyl-L-Ala-gamma-D-Glu-L-Lys-D-Ala-D-Ala)-di-trans,octa-cis-undecaprenyl diphosphate + UMP [RHEA:21920]
Member: undecaprenyldiphospho-muramoylpentapeptide beta-N-acetylglucosaminyltransferase (EC 2.4.1.227). Genes: murG (FHK04_07735, A0A5C5EA57)
  Mur2Ac(oyl-L-Ala-gamma-D-Glu-L-Lys-D-Ala-D-Ala)-di-trans,octa-cis-undecaprenyl diphosphate + UDP-N-acetyl-alpha-D-glucosamine = beta-D-GlcNAc-(1->4)-Mur2Ac(oyl-L-Ala-gamma-D-Glu-L-Lys-D-Ala-D-Ala)-di-trans,octa-cis-undecaprenyl diphosphate + UDP + H(+) [RHEA:23192]
Member: UDP-N-acetylmuramate--L-alanine ligase (EC 6.3.2.8). Genes: murC (FHK04_08085, A0A5C5E898)
  UDP-N-acetyl-alpha-D-muramate + L-alanine + ATP = UDP-N-acetyl-alpha-D-muramoyl-L-alanine + ADP + phosphate + H(+) [RHEA:23372]
Member: UDP-N-acetylmuramoyl-tripeptide--D-alanyl-D-alanine ligase (EC 6.3.2.10). Genes: murF (FHK04_04425, A0A5C5EE32)
  D-alanyl-D-alanine + UDP-N-acetyl-alpha-D-muramoyl-L-alanyl-gamma-D-glutamyl-meso-2,6-diaminopimelate + ATP = UDP-N-acetyl-alpha-D-muramoyl-L-alanyl-gamma-D-glutamyl-meso-2,6-diaminopimeloyl-D-alanyl-D-alanine + ADP + phosphate + H(+) [RHEA:28374]
  UDP-N-acetyl-alpha-D-muramoyl-L-alanyl-gamma-D-glutamyl-L-lysine + D-alanyl-D-alanine + ATP = UDP-N-acetyl-alpha-D-muramoyl-L-alanyl-gamma-D-glutamyl-L-lysyl-D-alanyl-D-alanine + ADP + phosphate + H(+) [RHEA:16085]
Member: lipid II isoglutaminyl synthase (glutamine-hydrolyzing) (EC 6.3.5.13); glutaminase (EC 3.5.1.2). Genes: gatD (FHK04_00755, A0A5C5E9R2)
  beta-D-GlcNAc-(1->4)-Mur2Ac(oyl-L-Ala-gamma-D-Glu-L-Lys-D-Ala-D-Ala)-di-trans,octa-cis-undecaprenyl diphosphate + L-glutamine + ATP + H2O = beta-D-GlcNAc-(1->4)-Mur2Ac(oyl-L-Ala-D-isoglutaminyl-L-Lys-D-Ala-D-Ala)-di-trans,octa-cis-undecaprenyl diphosphate + L-glutamate + ADP + phosphate + H(+) [RHEA:57928]
  L-glutamine + H2O = L-glutamate + NH4(+) [RHEA:15889]
Member: lipid II isoglutaminyl synthase (glutamine-hydrolyzing) (EC 6.3.5.13). Genes: murT (FHK04_00750, A0A5C5EB79)
  beta-D-GlcNAc-(1->4)-Mur2Ac(oyl-L-Ala-gamma-D-Glu-L-Lys-D-Ala-D-Ala)-di-trans,octa-cis-undecaprenyl diphosphate + L-glutamine + ATP + H2O = beta-D-GlcNAc-(1->4)-Mur2Ac(oyl-L-Ala-D-isoglutaminyl-L-Lys-D-Ala-D-Ala)-di-trans,octa-cis-undecaprenyl diphosphate + L-glutamate + ADP + phosphate + H(+) [RHEA:57928]
  beta-D-GlcNAc-(1->4)-Mur2Ac(oyl-L-Ala-gamma-D-O-P-Glu-L-Lys-D-Ala-D-Ala)-di-trans,octa-cis-undecaprenyl diphosphate + NH4(+) = beta-D-GlcNAc-(1->4)-Mur2Ac(oyl-L-Ala-D-isoglutaminyl-L-Lys-D-Ala-D-Ala)-di-trans,octa-cis-undecaprenyl diphosphate + phosphate + H(+) [RHEA:57932]
  beta-D-GlcNAc-(1->4)-Mur2Ac(oyl-L-Ala-gamma-D-Glu-L-Lys-D-Ala-D-Ala)-di-trans,octa-cis-undecaprenyl diphosphate + ATP = beta-D-GlcNAc-(1->4)-Mur2Ac(oyl-L-Ala-gamma-D-O-P-Glu-L-Lys-D-Ala-D-Ala)-di-trans,octa-cis-undecaprenyl diphosphate + ADP [RHEA:59488]
Other members. Genes: FHK04_11745 (A0A5C5E5P6), murE (FHK04_11335, A0A5C5E6Y1), FHK04_10520 (A0A5C5E763), FHK04_05715 (A0A5C5E8X9), FHK04_04380 (A0A5C5EB85), FHK04_03445 (A0A5C5ECI9)

Pathway: peptidoglycan biosynthesis (cell wall biogenesis) in Trichococcus shcherbakoviae subsp. psychrophilus.
